Organism: Chlamydomonas reinhardtii
Source: MapMan bin assignment (MapMan 3, JGI v5.5)

Genes assigned to this bin (1):
- CHLRE_17g713700v5 (uncharacterized protein)

MapMan bin: amino acid metabolism > degradation > aromatic aa > tryptophan
Identifier: 13.2.6.3
Parent bin: amino acid metabolism > degradation > aromatic aa
